One subsystem of EMBL GEMs Rhodobacter vinaykumarii DSM 18714, a genome-scale metabolic model of Rhodobacter vinaykumarii DSM 18714: 18 reactions and 15 genes.
The model file names no subsystems; reactions are grouped by the subsystem or pathway that their identifiers have in BiGG, VMH, KEGG or MetaCyc, so a group may be only a fragment of its pathway.

reaction | equation | compartment | EC | gene rule | PMID
Cytochrome oxidase bd (ubiquinol-8: 2 protons) | 2 H+ [cytosol] + 0.5 O2 [cytosol] + Ubiquinol-8 [cytosol] → H2O [cytosol] + Ubiquinone-8 [cytosol] + 2 H+ [extracellular space] | several | - | WP_076363357.1 and WP_076363358.1 | -
Cytochrome oxidase bd (ubiquinol-8: 2 protons) (periplasm) | 2 H+ [cytosol] + 0.5 O2 [cytosol] + Ubiquinol-8 [cytosol] → H2O [cytosol] + Ubiquinone-8 [cytosol] + 2 H+ [periplasm] | several | - | WP_076363357.1 and WP_076363358.1 | -
Glycerol-3-phosphate dehydrogenase (ubiquinone-8) | Glycerol 3-phosphate + Ubiquinone-8 → Dihydroxyacetone phosphate + Ubiquinol-8 | cytosol | - | WP_076366446.1 | -
Hydrogenase (ubiquinone-8: 2 protons) | 2 H+ [cytosol] + H2 [cytosol] + Ubiquinone-8 [cytosol] → Ubiquinol-8 [cytosol] + 2 H+ [extracellular space] | several | - | WP_076364702.1 and WP_076364704.1 and WP_076364706.1 | -
Hydrogenase (ubiquinone-8: 2 protons) (periplasm) | 2 H+ [cytosol] + H2 [cytosol] + Ubiquinone-8 [cytosol] → Ubiquinol-8 [cytosol] + 2 H+ [periplasm] | several | - | WP_076364702.1 and WP_076364704.1 and WP_076364706.1 | -
L-Lactate dehydrogenase (ubiquinone) | L-Lactate + Ubiquinone-8 → Pyruvate + Ubiquinol-8 | cytosol | 1.1.2.3 | WP_076365236.1 | -
NADPH Quinone Reductase (Ubiquinone-8) | H+ + NADPH + Ubiquinone-8 → NADP+ + Ubiquinol-8 | cytosol | - | WP_076365100.1 | -
NAD transhydrogenase | NAD+ + NADPH → NADH + NADP+ | cytosol | 1.6.1.3 | WP_076366785.1 and WP_076366787.1 | -
QRr | H+ + NADPH + Ubiquinone → NADP+ + Ubiquinol | cytosol | - | WP_076363741.1 | -
NAD(P) transhydrogenase | NADH [cytosol] + NADP+ [cytosol] + 2 H+ [extracellular space] → 2 H+ [cytosol] + NAD+ [cytosol] + NADPH [cytosol] | several | 1.6.1.1 | WP_076366785.1 and WP_076366787.1 | -
NAD(P) transhydrogenase (periplasm) | NADH [cytosol] + NADP+ [cytosol] + 2 H+ [periplasm] → 2 H+ [cytosol] + NAD+ [cytosol] + NADPH [cytosol] | several | 1.6.1.1 | WP_076366785.1 and WP_076366787.1 | -
Thioredoxin reductase (NADPH) | H+ + NADPH + Oxidized thioredoxin → NADP+ + Reduced thioredoxin | cytosol | 1.8.1.9 | WP_076366129.1 or WP_076366735.1 or WP_083947709.1 or (WP_076363507.1 and WP_076366735.1) or (WP_076366735.1 and WP_083947709.1) | -
Cytochrome oxidase bd (menaquinol-8: 2 protons) (periplasm) | 2 H+ [cytosol] + Menaquinol 8 [cytosol] + 0.5 O2 [cytosol] → H2O [cytosol] + Menaquinone 8 [cytosol] + 2 H+ [periplasm] | several | - | WP_076363357.1 and WP_076363358.1 | -
Hydrogenase (menaquinone8: 2 protons) (periplasm) | 2 H+ [cytosol] + H2 [cytosol] + Menaquinone 8 [cytosol] → Menaquinol 8 [cytosol] + 2 H+ [periplasm] | several | - | WP_076364702.1 and WP_076364704.1 and WP_076364706.1 | -
L-Lactate dehydrogenase (menaquinone) | L-Lactate + Menaquinone 8 → Menaquinol 8 + Pyruvate | cytosol | 1.1.2.3 | WP_076365236.1 | -
Hydrogenase (Demethylmenaquinone-8: 2 protons) | 2-Demethylmenaquinone 8 [cytosol] + 2 H+ [cytosol] + H2 [cytosol] → 2-Demethylmenaquinol 8 [cytosol] + 2 H+ [extracellular space] | several | 1.18.99.1 | WP_076364702.1 and WP_076364704.1 and WP_076364706.1 | -
Trimethylamine N-oxide reductase (demethylmenaquinol 8) | 2-Demethylmenaquinol 8 [cytosol] + H+ [extracellular space] + Trimethylamine N-oxide [extracellular space] → 2-Demethylmenaquinone 8 [cytosol] + H2O [extracellular space] + Trimethylamine [extracellular space] | several | - | - | -
Hydrogenase (Demethylmenaquinone-8: 2 protons) (periplasm) | 2-Demethylmenaquinone 8 [cytosol] + 2 H+ [cytosol] + H2 [cytosol] → 2-Demethylmenaquinol 8 [cytosol] + 2 H+ [periplasm] | several | 1.18.99.1 | WP_076364702.1 and WP_076364704.1 and WP_076364706.1 | -

Genes: WP_076363357.1, WP_076363358.1, WP_076366446.1, WP_076364702.1, WP_076364704.1, WP_076364706.1, WP_076365236.1, WP_076365100.1, WP_076366785.1, WP_076366787.1, WP_076363741.1, WP_076366129.1, WP_076366735.1, WP_083947709.1, WP_076363507.1

Subsystem: Oxidative Phosphorylation